Organism: Turicimonas muris. Proteins placed by automatic annotation (unreviewed entries).

Sub-pathway: prephenate from chorismate
Step 1 of 1: chorismate mutase (EC 5.4.99.5); prephenate dehydratase (EC 4.2.1.51). Genes: ADH67_01715 (A0A227KR97)
  chorismate = prephenate [RHEA:13897]
  prephenate + H(+) = 3-phenylpyruvate + CO2 + H2O [RHEA:21648]

Pathway: prephenate biosynthesis (metabolic intermediate biosynthesis) in Turicimonas muris.
